EMBL GEMs Dyella thiooxydans ATSB10: genome-scale metabolic model of Dyella thiooxydans ATSB10
Built automatically with CarveMe from the RefSeq genome (Machado et al. 2018, PMID 30192979).

The model has 1674 reactions, 1194 metabolites and 737 genes. Metabolites by compartment: cytosol 814, periplasm 213, extracellular space 167.
The model file names no subsystems; reactions are grouped by the subsystem or pathway that their identifiers have in BiGG, VMH, KEGG or MetaCyc, so a group may be only a fragment of its pathway.

Subsystems (reactions, genes):
- Glycerophospholipid metabolism: 170, 26
- Exchange and demand reactions: 168, 0
- Cofactor and Prosthetic Group Biosynthesis: 125, 109
- Cell Envelope Biosynthesis: 123, 45
- Transport, Inner Membrane: 114, 29
- Nucleotide Salvage Pathway: 90, 59
- Alternate Carbon Metabolism: 69, 60
- Transport, Outer Membrane Porin: 65, 5
- Membrane Lipid Metabolism: 51, 29
- Transport: 49, 30
- Transport, extracellular: 38, 17
- Arginine and proline metabolism: 36, 30
- Inorganic Ion Transport and Metabolism: 31, 26
- Murein Recycling: 27, 20
- Transport, Outer Membrane: 26, 12
- PHAs Metabolism: 24, 3
- Purine and Pyrimidine Biosynthesis: 23, 21
- Reactions with no subsystem: 22, 12
- Valine, leucine, and isoleucine metabolism: 19, 15
- Tyrosine, Tryptophan, and Phenylalanine Metabolism: 19, 21
- Lipopolysaccharide Biosynthesis / Recycling: 19, 17
- Methionine Metabolism: 18, 15
- Glycolysis / Gluconeogenesis: 17, 22
- Lysine metabolism: 16, 9
- Histidine metabolism: 15, 16
- Oxidative Phosphorylation: 15, 24
- Cysteine Metabolism: 12, 18
- Threonine and Lysine Metabolism: 12, 14
- Folate Metabolism: 12, 11
- Murein Biosynthesis: 12, 10
- Pentose phosphate pathway: 11, 11
- Citric Acid Cycle: 10, 14
- Glycine and Serine Metabolism: 10, 10
- Pyruvate metabolism: 9, 10
- Amino acids and related molecules: 9, 4
- Anaplerotic Reactions: 7, 7
- Tyrosine metabolism: 6, 5
- Lipids: 6, 3
- Alanine and Aspartate Metabolism: 6, 9
- Glycine, serine and threonine metabolism: 6, 2
- NAD Metabolism: 6, 5
- Energy Metabolism: 5, 1
- Central Metabolism: 5, 4
- Glutamate metabolism: 5, 7
- Glucan Metabolism: 5, 3
- Vitamins and Cofactor Biosynthesis: 5, 3
- Butanoate metabolism: 4, 2
- Nitrogen metabolism: 4, 4
- Amino Acid Metabolism: 4, 2
- Methylglyoxal Metabolism: 4, 7
- Aromatic Compound degradation: 4, 1
- 4 hydroxyphenylacetate catabolism: 4, 2
- Valine, leucine and isoleucine degradation: 4, 2
- Aromatic Acid Breakdown: 3, 2
- Fatty Acid Degradation: 3, 3
- Sulfur metabolism: 3, 1
- Starch and sucrose metabolism: 3, 3
- Pyrimidine metabolism: 3, 2
- Fatty acid activation: 3, 1
- Carbohydrates and related molecules: 3, 3
- Glyoxylate and dicarboxylate metabolism: 3, 2
- Glycine, serine, alanine, and threonine metabolism: 3, 3
- Glyoxylate Metabolism: 3, 3
- Mannan Metabolism: 3, 1
- Nucleotide Metabolism: 2, 2
- Purine synthesis: 2, 1
- TCA cycle: 2, 2
- Glycerolipid metabolism: 2, 4
- Cellulose Metabolism: 2, 2
- Purine metabolism: 2, 0
- Folate biosynthesis: 2, 1
- Riboflavin metabolism: 2, 2
- Galactose metabolism: 2, 0
- Laminarine Metabolism: 2, 2
- Membrane bioenergetics: 2, 1
- Biomass and maintenance functions: 2, 4
- Gluconeogenesis: 2, 1
- Respiration: 2, 2
- Glycogen and sucrose metabolism: 2, 1
- Xylan Metabolism: 2, 1
- Benzoate degradation: 1, 1
- Urea cycle and metabolism of amino groups: 1, 1
- Thiamine metabolism: 1, 0
- IMP Biosynthesis: 1, 2
- Redox Metabolism: 1, 1
- Starch metabolism: 1, 1
- Other Amino Acid Metabolism: 1, 1
- Phenylacetyl-CoA pathway: 1, 0
- Methane metabolism: 1, 6
- Glycolysis: 1, 0
- DGLU transport: 1, 0
- Glycogen Metabolism: 1, 1
- Glutathione metabolism: 1, 1
- Terpenoid backbone biosynthesis: 1, 1
- Citrate cycle (TCA cycle): 1, 1
- Anaplerotic Pathway: 1, 0
- Polyprenyl Metabolism: 1, 1
- 1 2 Propanediol Catabolism: 1, 0
- Channel-type facilitator: 1, 1
- Other: 1, 0
- Photorespiration/Glyoxylate Degredation: 1, 1
- Phenylalanine metabolism: 1, 0
- Fatty Acid Metabolism: 1, 1
- Vitamin B6 metabolism: 1, 2
- Pyridoxine Metabolism: 1, 1
- Alternate Carbon source: 1, 0
- Nucleotides: 1, 2
- Alanine, aspartate and glutamate metabolism: 1, 1
- Oxidoreduction of electron transfer metabolites: 1, 1
- Phosphate and sulfur: 1, 1
- Lipopolysaccharide biosynthesis: 1, 0
- Cofactor and Prosthetic Group Metabolism: 1, 3
- UREA CYCLE: 1, 0

Biomass reaction Biomass reaction: 0.000215957 10-Formyltetrahydrofolate + 0.497466 L-Alanine + 0.000215957 S-Adenosyl-L-methionine + 0.286451 L-Arginine + 0.233442 L-Asparagine + 0.233442 L-Aspartate + 52.4155 ATP + 0.00504062 Calcium + 0.00504062 Chloride + 0.000557809 Coenzyme A + 9.68419e-05 Co2+ + 0.129292 CTP + 0.000686609 Cu2+ + 0.0886878 L-Cysteine + 0.0253397 DATP + 0.0261638 DCTP + 0.0261638 DGTP + 0.0253397 DTTP + 0.000215957 Flavin adenine dinucleotide oxidized + 0.00650293 Fe2+ + 0.00756142 Fe3+ + 0.254849 L-Glutamine + 0.254849 L-Glutamate + 0.59329 Glycine + 0.208303 GTP + 47.0666 H2O + 0.0917461 L-Histidine + 0.281354 L-Isoleucine + 0.189029 Potassium + 0.436303 L-Leucine + 0.332324 L-Lysine + 0.148832 L-Methionine + 0.00840103 Magnesium + 0.000215957 5,10-Methylenetetrahydrofolate + 0.000669178 Mn2+ + 9.68419e-05 Menaquinol 8 + 0.00177318 Nicotinamide adenine dinucleotide + 0.000432883 Nicotinamide adenine dinucleotide phosphate + 0.179414 L-Phenylalanine + 0.214074 L-Proline + 0.000215957 Pyridoxal 5'-phosphate + 0.000215957 Riboflavin + 0.208977 L-Serine + 0.004201 Sulfate + 0.000215957 5,6,7,8-Tetrahydrofolate + 0.000215957 Thiamine diphosphate + 0.245675 L-Threonine + 0.0550478 L-Tryptophan + 0.133541 L-Tyrosine + 0.0968419 Undecaprenyl-diphospho-N-acetylmuramoyl-(N-acetylglucosamine)-L-ala-D-glu-meso-2,6-diaminopimeloyl-D-ala-D-ala + 0.139553 UTP + 0.409798 L-Valine + 0.000330231 Zinc => 52.2462 ADP + 52.2462 H+ + 52.242 Phosphate + 0.749462 Diphosphate